Response to Drought

Organism: Nelumbo nucifera
Source: Plant Reactome R-NNU-9623744

Inferred computationally, by protein orthology, from the curated rice pathway; names of forms and residue numbers follow that pathway's proteins.

Part of: Responses to stimuli: abiotic stimuli and stresses
Child pathways:
- HSFA7/ HSFA6B-regulatory network-induced by drought and ABA.
- Abscisic acid (ABA) mediated signaling

Members (sub-pathways included) (5): NNU_09473-RA, NNU_09795-RA, NNU_11894-RA, NNU_20751-RA, NNU_24038-RA